Phospholipid metabolism in [Enterobacter] lignolyticus SCF1

Class: Lipid metabolism. Proteins placed by automatic annotation (unreviewed entries).

Member: acyl phosphate:glycerol-3-phosphate acyltransferase (EC 2.3.1.275). Genes: plsY (Entcl_0700, E3G398)
  an acyl phosphate + sn-glycerol 3-phosphate = a 1-acyl-sn-glycero-3-phosphate + phosphate [RHEA:34075]
Member: phosphate acyltransferase (EC 2.3.1.274). Genes: plsX (Entcl_2703, E3GC65)
  a fatty acyl-[ACP] + phosphate = an acyl phosphate + holo-[ACP] [RHEA:42292]
